# Tryptophan metabolism - Weissella tructae WS08
KEGG pathway wce00380
Organism: Weissella tructae WS08 (Prokaryotes > Bacteria > Bacilli > Weissella)
The steps and any description are KEGG's general ones. This genome's genes are matched to them by orthology.
Only part of this genome's gene assignments is listed here.
Class: Metabolism > Amino acid metabolism

Reactions:
* 2-Oxoadipate => Glutaryl-CoA. 2-Oxoadipate + CoA + NAD+ <=> Glutaryl-CoA + CO2 + NADH + H+ (R01933, EC 1.2.1.-). Catalysed by dihydrolipoyl dehydrogenase: WS08_0655.
* Acetoacetyl-CoA => Acetyl-CoA. 2 Acetyl-CoA <=> CoA + Acetoacetyl-CoA (R00238, EC 2.3.1.9). Catalysed by acetyl-CoA C-acetyltransferase: WS08_0644.
